Valine, leucine and isoleucine degradation in Agromyces subbeticus DSM 16689
Subsystem of EMBL GEMs Agromyces subbeticus DSM 16689, a genome-scale metabolic model of Agromyces subbeticus DSM 16689. It holds 4 reactions and 2 genes.
The model file names no subsystems; reactions are grouped by the subsystem or pathway that their identifiers have in BiGG, VMH, KEGG or MetaCyc, so a group may be only a fragment of its pathway.

reaction | equation | compartment | EC | gene rule | PMID
ECOAH12: 3-hydroxyacyl-CoA dehydratase (3-hydroxyisobutyryl-CoA) (mitochondria) | H2O + 2-Methylprop-2-enoyl-CoA -> (S)-3-Hydroxyisobutyryl-CoA | cytosol | 4.2.1.17 | - | -
ECOAH9ir: 2 Methylprop 2 enoyl CoA  2 Methylbut 2 enoyl CoA | H2O + Trans-2-Methylbut-2-enoyl-CoA <-> (S)-3-Hydroxy-2-methylbutyryl-CoA | cytosol | 4.2.1.17 | WP_026481856.1 | -
HACD9: 3 hydroxyacyl CoA dehydrogenase  2 Methylacetoacetyl CoA | NAD+ + (S)-3-Hydroxy-2-methylbutyryl-CoA <-> H+ + NADH + 2-Methyl-3-acetoacetyl-CoA | cytosol | 1.1.1.35 | - | -
MACCOAT: 2-Methylacetyl-CoA thiolase | CoA + 2-Methyl-3-acetoacetyl-CoA -> Acetyl-CoA + Propanoyl-CoA | cytosol | 2.3.1.9 | WP_022891732.1 | -

Genes: WP_026481856.1, WP_022891732.1